Two-component system - Virgibacillus sp. 6R
KEGG pathway vig02020
Organism: Virgibacillus sp. 6R (Prokaryotes > Bacteria > Bacilli > Virgibacillus)
Projected from a reference pathway through KEGG orthologs, so not all of it need apply to this organism.
Class: Environmental Information Processing > Signal transduction

Two-component signal transduction systems enable bacteria to sense, respond, and adapt to changes in their environment or in their intracellular state. Each two-component system consists of a sensor protein-histidine kinase (HK) and a response regulator (RR). In the prototypical two-component pathway, the sensor HK phosphorylates its own conserved His residue in response to a signal(s) in the environment. Subsequently, the phosphoryl group of HK is transferred onto a specific Asp residue on the RR. The activated RR can then effect changes in cellular physiology, often by regulating gene expression. Two-component pathways thus often enable cells to sense and respond to stimuli by inducing changes in transcription.

## Interactions and regulation (reference wiring, genes placed by orthology)
* Key: -> activation, -| inhibition, => induced expression, =| repressed expression, --- binding, -+- dissociation, ..> indirect effect, -/- lost interaction, ... state change.
* Orthophosphate is linked to BKP57_02490 [phoR] (relation type not given)
* BKP57_02490 [phoR] -> BKP57_02495 [phoB1] (phosphorylation)
* BKP57_07530 [cssR] => BKP57_04150 [degP]/BKP57_19065 [degP]
* BKP57_17440 [degS] -> BKP57_17445 [degU] (phosphorylation)
* Bacitracin/Ramoplanin A2/Vancomycin is linked to BKP57_03845 [liaS]/BKP57_18055 [liaS] (relation type not given)
* BKP57_03845 [liaS]/BKP57_18055 [liaS] -> BKP57_03840 [liaR]/BKP57_18060 [liaR] (phosphorylation)
* BKP57_03840 [liaR]/BKP57_18060 [liaR] => BKP57_18040 [liaI]; BKP57_18045 [liaH]; BKP57_03845 [liaS]/BKP57_18055 [liaS]; BKP57_03840 [liaR]/BKP57_18060 [liaR]
* Oxygen is linked to BKP57_00350 [resE] (relation type not given)
* BKP57_00350 [resE] -> BKP57_00355 [resD] (phosphorylation)
* BKP57_10335 [vicK] -> BKP57_10340 [vicR] (phosphorylation)
* the complex of BKP57_20010 [cheA] + BKP57_06080 [mcp] group (BKP57_06080 [mcp], BKP57_06825 [mcp], BKP57_08310 [mcp], BKP57_14340 [mcp], BKP57_14660 [mcp], BKP57_15150 [mcp], BKP57_17320 [mcp]) + BKP57_20015 [cheW] -> BKP57_19960 [cheY]/BKP57_20660 [cheY]; BKP57_20005 [cheB] (phosphorylation)
* BKP57_20005 [cheB] -| BKP57_06080 [mcp] group (demethylation)
* BKP57_00185 [cheR] -> BKP57_06080 [mcp] group (methylation)
* BKP57_07450 [arlS] -> BKP57_07455 [arlR] (phosphorylation)
* BKP57_05850 [nisK] -> BKP57_05855 [nisR] (phosphorylation)
* BKP57_05855 [nisR] => BKP57_05850 [nisK]; BKP57_05855 [nisR]; BKP57_05870 [nisF]; BKP57_05865 [nisE]; BKP57_05860 [nisG]
* BKP57_20680 [kinA] -> BKP57_08385 [spo0F] (phosphorylation)
* BKP57_08385 [spo0F] -> BKP57_01570 [spo0B] (phosphorylation)
* BKP57_01570 [spo0B] -> BKP57_00635 [spo0A] (phosphorylation)
* Magnesium cation/Citrate is linked to BKP57_16200 [citS] (relation type not given)
* BKP57_16200 [citS] -> BKP57_16205 [citT] (phosphorylation)
* (S)-Malate is linked to BKP57_03435 [yufL] (relation type not given)
* BKP57_03435 [yufL] -> BKP57_03440 [malR]
* BKP57_03440 [malR] => BKP57_02555 [ME2]
* BKP57_04255 [lytS]/BKP57_16925 [lytS] -> BKP57_04260 [lytT]/BKP57_16920 [lytT] (phosphorylation)
* BKP57_17480 [flgM] -| BKP57_20030 [fliA]

## Genes
* BKP57_02490: PAS domain-containing sensor histidine kinase [K07636; EC 2.7.13.3]
* BKP57_02495: DNA-binding response regulator [K07658]
* BKP57_09110: phosphate ABC transporter phosphate-binding protein [K02040]
* BKP57_07530: DNA-binding response regulator [K07770]
* BKP57_04150: serine protease [K04771; EC 3.4.21.107]
* BKP57_19065: serine protease [K04771; EC 3.4.21.107]
* BKP57_06095: flagellin [K02406]
* BKP57_20030: RNA polymerase subunit sigma [K02405]
* BKP57_02740: motility protein
* BKP57_14105: tripartite tricarboxylate transporter TctA family protein [K07793]
* BKP57_16220: transporter [K07793]
* BKP57_16215: hypothetical protein [K07794]
* BKP57_16210: tricarboxylic transport TctC [K07795]
* BKP57_00350: PAS domain-containing sensor histidine kinase [K07651; EC 2.7.13.3]
* BKP57_00355: DNA-binding response regulator [K07775]
* BKP57_19280: heme
* BKP57_10335: cell wall metabolism sensor histidine kinase WalK [K07652; EC 2.7.13.3]
* BKP57_10340: DNA-binding response regulator [K07668]
* BKP57_10495: chromosomal replication initiation protein DnaA [K02313]
* BKP57_05120: sensor histidine kinase [K11633; EC 2.7.13.3]
* BKP57_10725: carboxypeptidase [K07260; EC 3.4.17.14]
* BKP57_13965: hypothetical protein [K07260; EC 3.4.17.14]
* BKP57_07450: two-component sensor histidine kinase [K18940; EC 2.7.13.3]
* BKP57_07455: DNA-binding response regulator [K18941]
* BKP57_05850: hypothetical protein [K20487; EC 2.7.13.3]
* BKP57_05855: hypothetical protein [K20488]
* BKP57_05870: lantibiotic ABC transporter ATP-binding protein [K20490]
* BKP57_05865: hypothetical protein [K20491]
* BKP57_05860: hypothetical protein [K20492]
* BKP57_20680: PAS domain-containing sensor histidine kinase [K02491; EC 2.7.13.3]
* BKP57_03125: kinase [K06347]
* BKP57_08385: hypothetical protein [K02490]
* BKP57_01570: hypothetical protein [K06375; EC 2.7.-.-]
* BKP57_00635: sporulation transcription factor Spo0A [K07699]
* BKP57_16200: hypothetical protein [K11637; EC 2.7.13.3]
* BKP57_16205: response regulator [K11638]
* BKP57_03435: histidine kinase [K11614; EC 2.7.13.3]
* BKP57_03440: response regulator [K11615]
* BKP57_02555: NAD-dependent malic enzyme [K00027; EC 1.1.1.38]
* BKP57_04255: sensor histidine kinase [K07704; EC 2.7.13.3]
* BKP57_16925: sensor histidine kinase [K07704; EC 2.7.13.3]
* BKP57_04260: DNA-binding response regulator [K07705]
* BKP57_16920: DNA-binding response regulator [K07705]
* BKP57_01890: MFS transporter [K08177]
* BKP57_12655: nitrate reductase subunit alpha [K00370; EC 1.7.5.1, 1.7.99.-]
* BKP57_12660: nitrate reductase subunit beta [K00371; EC 1.7.5.1, 1.7.99.-]
* BKP57_12670: respiratory nitrate reductase subunit gamma [K00374; EC 1.7.5.1, 1.7.99.-]
* BKP57_12665: nitrate reductase molybdenum cofactor assembly chaperone [K00373]
* BKP57_17510: carbon storage regulator [K03563]
* BKP57_17440: histidine kinase [K07777; EC 2.7.13.3]
* BKP57_17445: DNA-binding response regulator [K07692]
* BKP57_03845: sensor histidine kinase [K11617; EC 2.7.13.3]
* BKP57_18055: two-component sensor histidine kinase [K11617; EC 2.7.13.3]
* BKP57_03840: DNA-binding response regulator [K11618]
* BKP57_18060: DNA-binding response regulator [K11618]
* BKP57_18040: flagellar basal body rod protein [K11619]
* BKP57_18045: modulator protein [K11620]
* BKP57_03850: hypothetical protein [K11622]
* BKP57_18050: hypothetical protein [K11622]
* BKP57_03585: transcriptional regulator [K04751]
* BKP57_20370: type I glutamate--ammonia ligase [K01915; EC 6.3.1.2]
* BKP57_08420: acetyl-CoA acetyltransferase [K00626; EC 2.3.1.9]
* BKP57_17875: RNA polymerase sigma-54 factor [K03092]
* BKP57_00185: chemotaxis protein CheR [K00575; EC 2.1.1.80]
* BKP57_06080: hypothetical protein [K03406]
* BKP57_06825: hypothetical protein [K03406]
* BKP57_08310: methyl-accepting chemotaxis protein [K03406]
* BKP57_14340: methyl-accepting chemotaxis protein [K03406]
* BKP57_14660: hypothetical protein [K03406]
* BKP57_15150: methyl-accepting chemotaxis protein [K03406]
* BKP57_17320: hypothetical protein [K03406]
* BKP57_20015: chemotaxis protein CheW [K03408]
* BKP57_20010: chemotaxis protein CheA [K03407; EC 2.7.13.3]
* BKP57_19960: two-component system response regulator [K03413]
* BKP57_20660: two-component system response regulator [K03413]
* BKP57_20005: chemotaxis response regulator protein-glutamate methylesterase [K03412; EC 3.1.1.61, 3.5.1.44]
* BKP57_09245: C4-dicarboxylate ABC transporter substrate-binding protein [K11688]
* BKP57_15510: ABC transporter substrate-binding protein [K11688]
* BKP57_18470: hypothetical protein [K11688]
* BKP57_09240: C4-dicarboxylate ABC transporter permease [K11689]
* BKP57_15515: TRAP transporter small permease protein [K11689]
* BKP57_18475: hypothetical protein [K11689]
* BKP57_09235: C4-dicarboxylate ABC transporter permease [K11690]
* BKP57_15520: C4-dicarboxylate ABC transporter permease [K11690]
* BKP57_18480: C4-dicarboxylate ABC transporter permease [K11690]
* BKP57_05340: glutaminase
* BKP57_04780: cytochrome ubiquinol oxidase subunit I [K00425; EC 7.1.1.7]
* BKP57_13600: cytochrome ubiquinol oxidase subunit I [K00425; EC 7.1.1.7]
* BKP57_04785: cytochrome d ubiquinol oxidase subunit II [K00426; EC 7.1.1.7]
* BKP57_13605: cytochrome
* ubiquinol: oxidase subunit II [K00426; EC 7.1.1.7]
* BKP57_05330: protein tyrosine phosphatase [K25307; EC 3.1.3.48]
* BKP57_08285: UDP-N-acetylglucosamine 2-epimerase [K01791; EC 5.1.3.14]
* BKP57_17480: flagellar biosynthesis anti-sigma factor FlgM [K02398]
